Clusters of the STRING functional association network
Organism: Actinomadura madurae

Mixed, incl. Deferrochelatase, and Iron ion transmembrane transport: SFN15447.1 (Uncharacterized conserved protein YbjQ, UPF0145 family); SFN15473.1 (Iron uptake system component EfeO); SFN15501.1 (Deferrochelatase/peroxidase EfeB); SFN52809.1 (High-affinity iron transporter); SFO22280.1 (Hypothetical protein); SFO22298.1 (Uncharacterized protein YcnI); SFO22316.1 (Hypothetical protein); SFO22333.1 (Truncated hemoglobin YjbI); SFO22352.1 (Hypothetical protein); SFO22369.1 (Putative drug exporter of the RND superfamily); SFO22385.1 (DNA-binding transcriptional regulator, AcrR family); SFO36898.1 (Dye decolorizing peroxidase); SFO36916.1 (Hypothetical protein); SFO36936.1 (Protein SCO1/2); SFO36958.1 (Hypothetical protein); SFP84492.1 (Transcriptional regulator GlxA family, contains an amidase domain and ); SFP84528.1 (Hypothetical protein); SFP84562.1 (Uncharacterized iron-regulated membrane protein); SFP84590.1 (Hypothetical protein); SFP84626.1 (Hypothetical protein)
Mixed, incl. Deferrochelatase, and Iron ion transmembrane transport: SFN15447.1 (Uncharacterized conserved protein YbjQ, UPF0145 family); SFN15473.1 (Iron uptake system component EfeO); SFN15501.1 (Deferrochelatase/peroxidase EfeB); SFN52809.1 (High-affinity iron transporter); SFO22280.1 (Hypothetical protein); SFO22298.1 (Uncharacterized protein YcnI); SFO22316.1 (Hypothetical protein); SFO22333.1 (Truncated hemoglobin YjbI); SFO22352.1 (Hypothetical protein); SFO22369.1 (Putative drug exporter of the RND superfamily); SFO22385.1 (DNA-binding transcriptional regulator, AcrR family); SFO36898.1 (Dye decolorizing peroxidase); SFO36916.1 (Hypothetical protein); SFO36936.1 (Protein SCO1/2); SFO36958.1 (Hypothetical protein)
Mixed, incl. Deferrochelatase, and Iron ion transmembrane transport: SFN15447.1 (Uncharacterized conserved protein YbjQ, UPF0145 family); SFN15473.1 (Iron uptake system component EfeO); SFN15501.1 (Deferrochelatase/peroxidase EfeB); SFN52809.1 (High-affinity iron transporter); SFO36898.1 (Dye decolorizing peroxidase); SFO36916.1 (Hypothetical protein); SFO36936.1 (Protein SCO1/2); SFO36958.1 (Hypothetical protein)
Mixed, incl. Dioxin degradation, and 3-hydroxybutyrate dehydrogenase: SFN54068.1 (4,5:9,10-diseco-3-hydroxy-5,9, 17-trioxoandrosta-1(10),2-diene-4-oate ); SFN54092.1 (Extradiol dioxygenase); SFN54116.1 (3-hydroxybutyrate dehydrogenase); SFN54143.1 (2-hydroxy-6-oxonona-2,4-dienedioate hydrolase); SFN54168.1 (2-polyprenyl-6-methoxyphenol hydroxylase); SFO37483.1 (Aminomuconate-semialdehyde/2-hydroxymuconate-6- semialdehyde dehydroge); SFO37496.1 (4-oxalocrotonate tautomerase); SFO37562.1 (2-oxo-3-hexenedioate decarboxylase); SFP57721.1 (2,3-dihydroxy-p-cumate/2,3-dihydroxybenzoate 3,4-dioxygenase); SFP57756.1 (Catechol-2,3-dioxygenase); SFQ17375.1 (2-keto-4-pentenoate hydratase); SFQ42977.1 (4-hydroxy 2-oxovalerate aldolase); SFQ42990.1 (Acetaldehyde dehydrogenase); SFQ43007.1 (2-keto-4-pentenoate hydratase)
Mixed, incl. CopC domain, and Truncated hemoglobin: SFO22280.1 (Hypothetical protein); SFO22298.1 (Uncharacterized protein YcnI); SFO22316.1 (Hypothetical protein); SFO22333.1 (Truncated hemoglobin YjbI); SFO22352.1 (Hypothetical protein)
Dioxin degradation: SFO37483.1 (Aminomuconate-semialdehyde/2-hydroxymuconate-6- semialdehyde dehydroge); SFO37496.1 (4-oxalocrotonate tautomerase); SFO37562.1 (2-oxo-3-hexenedioate decarboxylase); SFQ17375.1 (2-keto-4-pentenoate hydratase); SFQ42977.1 (4-hydroxy 2-oxovalerate aldolase); SFQ42990.1 (Acetaldehyde dehydrogenase); SFQ43007.1 (2-keto-4-pentenoate hydratase)
Mixed, incl. DJ-1/PfpI, and FMN binding: SFP84492.1 (Transcriptional regulator GlxA family, contains an amidase domain and ); SFP84528.1 (Hypothetical protein); SFP84562.1 (Uncharacterized iron-regulated membrane protein); SFP84590.1 (Hypothetical protein); SFP84626.1 (Hypothetical protein)
Protein kinase domain, and Forkhead associated domain: SFN29696.1 (Serine/threonine protein kinase); SFN29722.1 (Serine/threonine protein kinase); SFN07020.1 (Serine/threonine protein kinase); SFN07564.1 (Serine/threonine protein kinase); SFN04561.1 (Protein kinase domain-containing protein); SFN04587.1 (Serine/threonine protein kinase); SFN04612.1 (Hypothetical protein); SFN19905.1 (Serine/threonine protein kinase); SFN46921.1 (Putative peptidoglycan lipid II flippase); SFN43826.1 (Serine/threonine protein kinase); SFN59203.1 (Serine/threonine protein kinase); SFN61956.1 (Serine/threonine protein kinase); SFN62844.1 (Serine/threonine protein kinase); SFN63794.1 (Serine/threonine protein kinase); SFN46358.1 (ABC-type transport system, substrate-binding protein); SFN46382.1 (Serine/threonine protein kinase); SFN85548.1 (Serine/threonine protein kinase); SFN87989.1 (Serine/threonine protein kinase); SFN88627.1 (Serine/threonine protein kinase); SFN88663.1 (Protein kinase domain-containing protein); SFN88700.1 (Serine/threonine protein kinase); SFN90654.1 (Serine/threonine protein kinase); SFN96822.1 (Serine/threonine protein kinase); SFO11094.1 (Protein kinase domain-containing protein); SFO11267.1 (Protein kinase domain-containing protein); SFO22788.1 (Protein kinase domain-containing protein); SFO30220.1 (FHA domain-containing protein); SFO50008.1 (Zinc-ribbon domain-containing protein); SFO66392.1 (Serine/threonine protein kinase); SFO80203.1 (Serine/threonine protein kinase); SFO90286.1 (Serine/threonine protein kinase); SFP65439.1 (Serine/threonine protein kinase); SFQ02871.1 (Serine/threonine protein phosphatase PrpC); SFQ05335.1 (Serine/threonine protein kinase); SFQ26030.1 (Serine/threonine protein kinase); SFQ26054.1 (Serine/threonine protein kinase); SFQ26075.1 (Cell elongation-specific peptidoglycan D,D-transpeptidase); SFQ26096.1 (Cell division protein FtsW, lipid II flippase); SFQ26116.1 (Protein phosphatase); SFQ26137.1 (FHA domain-containing protein); SFQ26166.1 (FHA domain-containing protein); SFQ37409.1 (Serine/threonine protein kinase); SFQ41467.1 (Hypothetical protein); SFQ41483.1 (Hypothetical protein); SFQ41504.1 (Serine/threonine protein kinase); murJ (Putative peptidoglycan lipid II flippase); SFQ44109.1 (Hypothetical protein); SFQ44761.1 (Serine/threonine protein kinase); SFQ49073.1 (Protein kinase domain-containing protein)
Protein kinase domain, and Forkhead associated domain: SFN29696.1 (Serine/threonine protein kinase); SFN29722.1 (Serine/threonine protein kinase); SFN07020.1 (Serine/threonine protein kinase); SFN07564.1 (Serine/threonine protein kinase); SFN04587.1 (Serine/threonine protein kinase); SFN19905.1 (Serine/threonine protein kinase); SFN46921.1 (Putative peptidoglycan lipid II flippase); SFN43826.1 (Serine/threonine protein kinase); SFN59203.1 (Serine/threonine protein kinase); SFN61956.1 (Serine/threonine protein kinase); SFN63794.1 (Serine/threonine protein kinase); SFN46358.1 (ABC-type transport system, substrate-binding protein); SFN46382.1 (Serine/threonine protein kinase); SFN85548.1 (Serine/threonine protein kinase); SFN87989.1 (Serine/threonine protein kinase); SFN88627.1 (Serine/threonine protein kinase); SFN88663.1 (Protein kinase domain-containing protein); SFN88700.1 (Serine/threonine protein kinase); SFN90654.1 (Serine/threonine protein kinase); SFN96822.1 (Serine/threonine protein kinase); SFO11094.1 (Protein kinase domain-containing protein); SFO11267.1 (Protein kinase domain-containing protein); SFO22788.1 (Protein kinase domain-containing protein); SFO30220.1 (FHA domain-containing protein); SFO50008.1 (Zinc-ribbon domain-containing protein); SFO66392.1 (Serine/threonine protein kinase); SFO80203.1 (Serine/threonine protein kinase); SFO90286.1 (Serine/threonine protein kinase); SFP65439.1 (Serine/threonine protein kinase); SFQ02871.1 (Serine/threonine protein phosphatase PrpC); SFQ05335.1 (Serine/threonine protein kinase); SFQ26030.1 (Serine/threonine protein kinase); SFQ26054.1 (Serine/threonine protein kinase); SFQ26075.1 (Cell elongation-specific peptidoglycan D,D-transpeptidase); SFQ26096.1 (Cell division protein FtsW, lipid II flippase); SFQ26116.1 (Protein phosphatase); SFQ26137.1 (FHA domain-containing protein); SFQ26166.1 (FHA domain-containing protein); SFQ37409.1 (Serine/threonine protein kinase); murJ (Putative peptidoglycan lipid II flippase); SFQ44109.1 (Hypothetical protein); SFQ44761.1 (Serine/threonine protein kinase); SFQ49073.1 (Protein kinase domain-containing protein)
Serine/threonine-protein kinase, active site, and Forkhead associated domain: SFN29696.1 (Serine/threonine protein kinase); SFN29722.1 (Serine/threonine protein kinase); SFN07564.1 (Serine/threonine protein kinase); SFN04587.1 (Serine/threonine protein kinase); SFN19905.1 (Serine/threonine protein kinase); SFN43826.1 (Serine/threonine protein kinase); SFN59203.1 (Serine/threonine protein kinase); SFN61956.1 (Serine/threonine protein kinase); SFN46358.1 (ABC-type transport system, substrate-binding protein); SFN46382.1 (Serine/threonine protein kinase); SFN85548.1 (Serine/threonine protein kinase); SFN87989.1 (Serine/threonine protein kinase); SFN88627.1 (Serine/threonine protein kinase); SFN88663.1 (Protein kinase domain-containing protein); SFN88700.1 (Serine/threonine protein kinase); SFN90654.1 (Serine/threonine protein kinase); SFN96822.1 (Serine/threonine protein kinase); SFO11094.1 (Protein kinase domain-containing protein); SFO11267.1 (Protein kinase domain-containing protein); SFO22788.1 (Protein kinase domain-containing protein); SFO50008.1 (Zinc-ribbon domain-containing protein); SFO66392.1 (Serine/threonine protein kinase); SFO80203.1 (Serine/threonine protein kinase); SFP65439.1 (Serine/threonine protein kinase); SFQ02871.1 (Serine/threonine protein phosphatase PrpC); SFQ05335.1 (Serine/threonine protein kinase); SFQ26030.1 (Serine/threonine protein kinase); SFQ26054.1 (Serine/threonine protein kinase); SFQ26075.1 (Cell elongation-specific peptidoglycan D,D-transpeptidase); SFQ26096.1 (Cell division protein FtsW, lipid II flippase); SFQ26116.1 (Protein phosphatase); SFQ26137.1 (FHA domain-containing protein); SFQ26166.1 (FHA domain-containing protein); SFQ37409.1 (Serine/threonine protein kinase); SFQ44761.1 (Serine/threonine protein kinase); SFQ49073.1 (Protein kinase domain-containing protein)
Serine/threonine-protein kinase, active site, and Forkhead associated domain: SFN29696.1 (Serine/threonine protein kinase); SFN29722.1 (Serine/threonine protein kinase); SFN07564.1 (Serine/threonine protein kinase); SFN04587.1 (Serine/threonine protein kinase); SFN19905.1 (Serine/threonine protein kinase); SFN43826.1 (Serine/threonine protein kinase); SFN85548.1 (Serine/threonine protein kinase); SFN87989.1 (Serine/threonine protein kinase); SFN88627.1 (Serine/threonine protein kinase); SFN88663.1 (Protein kinase domain-containing protein); SFN88700.1 (Serine/threonine protein kinase); SFN90654.1 (Serine/threonine protein kinase); SFN96822.1 (Serine/threonine protein kinase); SFO11094.1 (Protein kinase domain-containing protein); SFO22788.1 (Protein kinase domain-containing protein); SFO50008.1 (Zinc-ribbon domain-containing protein); SFO66392.1 (Serine/threonine protein kinase); SFO80203.1 (Serine/threonine protein kinase); SFP65439.1 (Serine/threonine protein kinase); SFQ02871.1 (Serine/threonine protein phosphatase PrpC); SFQ26030.1 (Serine/threonine protein kinase); SFQ26054.1 (Serine/threonine protein kinase); SFQ26075.1 (Cell elongation-specific peptidoglycan D,D-transpeptidase); SFQ26096.1 (Cell division protein FtsW, lipid II flippase); SFQ26116.1 (Protein phosphatase); SFQ26137.1 (FHA domain-containing protein); SFQ26166.1 (FHA domain-containing protein); SFQ37409.1 (Serine/threonine protein kinase); SFQ44761.1 (Serine/threonine protein kinase); SFQ49073.1 (Protein kinase domain-containing protein)
Serine/threonine-protein kinase, active site, and Forkhead associated domain: SFN07564.1 (Serine/threonine protein kinase); SFN04587.1 (Serine/threonine protein kinase); SFN19905.1 (Serine/threonine protein kinase); SFN43826.1 (Serine/threonine protein kinase); SFN85548.1 (Serine/threonine protein kinase); SFN88627.1 (Serine/threonine protein kinase); SFN88663.1 (Protein kinase domain-containing protein); SFN88700.1 (Serine/threonine protein kinase); SFO11094.1 (Protein kinase domain-containing protein); SFO22788.1 (Protein kinase domain-containing protein); SFO50008.1 (Zinc-ribbon domain-containing protein); SFO66392.1 (Serine/threonine protein kinase); SFO80203.1 (Serine/threonine protein kinase); SFP65439.1 (Serine/threonine protein kinase); SFQ02871.1 (Serine/threonine protein phosphatase PrpC); SFQ26030.1 (Serine/threonine protein kinase); SFQ26054.1 (Serine/threonine protein kinase); SFQ26075.1 (Cell elongation-specific peptidoglycan D,D-transpeptidase); SFQ26096.1 (Cell division protein FtsW, lipid II flippase); SFQ26116.1 (Protein phosphatase); SFQ26137.1 (FHA domain-containing protein); SFQ26166.1 (FHA domain-containing protein); SFQ37409.1 (Serine/threonine protein kinase); SFQ44761.1 (Serine/threonine protein kinase)
Serine/threonine-protein kinase, active site, and Forkhead associated domain: SFN07564.1 (Serine/threonine protein kinase); SFN04587.1 (Serine/threonine protein kinase); SFN19905.1 (Serine/threonine protein kinase); SFN43826.1 (Serine/threonine protein kinase); SFN85548.1 (Serine/threonine protein kinase); SFO11094.1 (Protein kinase domain-containing protein); SFO22788.1 (Protein kinase domain-containing protein); SFO50008.1 (Zinc-ribbon domain-containing protein); SFO66392.1 (Serine/threonine protein kinase); SFO80203.1 (Serine/threonine protein kinase); SFQ02871.1 (Serine/threonine protein phosphatase PrpC); SFQ26030.1 (Serine/threonine protein kinase); SFQ26054.1 (Serine/threonine protein kinase); SFQ26075.1 (Cell elongation-specific peptidoglycan D,D-transpeptidase); SFQ26096.1 (Cell division protein FtsW, lipid II flippase); SFQ26116.1 (Protein phosphatase); SFQ26137.1 (FHA domain-containing protein); SFQ26166.1 (FHA domain-containing protein); SFQ44761.1 (Serine/threonine protein kinase)
Mixed, incl. Forkhead associated domain, and PASTA: SFN07564.1 (Serine/threonine protein kinase); SFN19905.1 (Serine/threonine protein kinase); SFN43826.1 (Serine/threonine protein kinase); SFO22788.1 (Protein kinase domain-containing protein); SFO50008.1 (Zinc-ribbon domain-containing protein); SFQ02871.1 (Serine/threonine protein phosphatase PrpC); SFQ26030.1 (Serine/threonine protein kinase); SFQ26054.1 (Serine/threonine protein kinase); SFQ26075.1 (Cell elongation-specific peptidoglycan D,D-transpeptidase); SFQ26096.1 (Cell division protein FtsW, lipid II flippase); SFQ26116.1 (Protein phosphatase); SFQ26137.1 (FHA domain-containing protein); SFQ26166.1 (FHA domain-containing protein); SFQ44761.1 (Serine/threonine protein kinase)
Mixed, incl. Forkhead associated domain, and PASTA: SFN19905.1 (Serine/threonine protein kinase); SFQ26075.1 (Cell elongation-specific peptidoglycan D,D-transpeptidase); SFQ26096.1 (Cell division protein FtsW, lipid II flippase); SFQ26116.1 (Protein phosphatase); SFQ26137.1 (FHA domain-containing protein); SFQ26166.1 (FHA domain-containing protein)
Mixed, incl. Protein kinase G rubredoxin domain, and Von Willebrand factor type A, C-terminal domain: SFN08889.1 (Amino acid ABC transporter substrate-binding protein, PAAT family); SFN08917.1 (Hypothetical protein); SFN08941.1 (FHA domain-containing protein); SFN08964.1 (Von Willebrand factor type A domain-containing protein); SFN08989.1 (Serine/threonine protein phosphatase PrpC); SFN09022.1 (Serine/threonine-protein kinase PknG); SFP02801.1 (Hypothetical protein); SFP02831.1 (FHA domain-containing protein); SFP02856.1 (Von Willebrand factor type A domain-containing protein); SFP02886.1 (Serine/threonine protein phosphatase PrpC); SFP02916.1 (Serine/threonine-protein kinase PknG)
Mixed, incl. Protein kinase G rubredoxin domain, and Von Willebrand factor type A, C-terminal domain: SFN08917.1 (Hypothetical protein); SFN08941.1 (FHA domain-containing protein); SFN08964.1 (Von Willebrand factor type A domain-containing protein); SFN08989.1 (Serine/threonine protein phosphatase PrpC); SFN09022.1 (Serine/threonine-protein kinase PknG)
Mixed, incl. Protein kinase G rubredoxin domain, and Von Willebrand factor type A, C-terminal domain: SFP02801.1 (Hypothetical protein); SFP02831.1 (FHA domain-containing protein); SFP02856.1 (Von Willebrand factor type A domain-containing protein); SFP02886.1 (Serine/threonine protein phosphatase PrpC); SFP02916.1 (Serine/threonine-protein kinase PknG)
Mixed, incl. 3-hydroxybutyrate dehydrogenase, and Extradiol ring-cleavage dioxygenase, class I /II: SFN54068.1 (4,5:9,10-diseco-3-hydroxy-5,9, 17-trioxoandrosta-1(10),2-diene-4-oate ); SFN54092.1 (Extradiol dioxygenase); SFN54116.1 (3-hydroxybutyrate dehydrogenase); SFN54143.1 (2-hydroxy-6-oxonona-2,4-dienedioate hydrolase); SFN54168.1 (2-polyprenyl-6-methoxyphenol hydroxylase)
Mixed, incl. Regulator of chromosome condensation, RCC1, and Protein-tyrosine phosphatase-like: SFN92139.1 (Alpha-tubulin suppressor); SFN95340.1 (FHA domain-containing protein); SFO50592.1 (Protein tyrosine/serine phosphatase); SFP35543.1 (Alpha-tubulin suppressor); SFP90870.1 (Serine protease, subtilisin family); SFP90896.1 (Serine/threonine protein kinase)
Membrane assembly, and Protein phosphatase 2C: SFP08497.1 (Serine/threonine protein kinase); SFP08532.1 (Serine/threonine protein kinase); SFP08562.1 (Hypothetical protein); SFP08593.1 (Protein phosphatase 2C); SFP08633.1 (Serine/threonine protein kinase)
Mixed, incl. MftR, C-terminal, and Quinone oxidoreductase/zeta-crystallin, conserved site: SFO87990.1 (Serine/threonine protein kinase); SFO88029.1 (Serine/threonine protein kinase); SFO88061.1 (NADPH2:quinone reductase); SFO88114.1 (DNA-binding transcriptional regulator, AcrR family); SFO88148.1 (Hypothetical protein); SFO88184.1 (Hypothetical protein); SFO88216.1 (Hypothetical protein)
Mixed, incl. Lipid translocation, and Peptidyl-serine modification: SFO23328.1 (Protein N-acetyltransferase, RimJ/RimL family); SFO23351.1 (Serine/threonine protein kinase); SFO23393.1 (DNA-binding transcriptional regulator, AcrR family); SFO23419.1 (Hypothetical protein); SFO23464.1 (Hypothetical protein)
Mixed, incl. Ring hydroxylating alpha subunit (catalytic domain), and Oxidoreductase activity, acting on paired donors, with incorporation or reduction of molecular oxygen, NAD(P)H as one donor, and incorporation of two atoms of oxygen into one donor: SFP34546.1 (Phenylpropionate dioxygenase, large terminal subunit); SFP34934.1 (Acetylornithine deacetylase/Succinyl-diaminopimelate desuccinylase); SFP34964.1 (Regulatory protein, tetR family); SFP35001.1 (2,3-dihydroxyphenylpropionate 1,2-dioxygenase); SFP35038.1 (2-hydroxy-6-oxonona-2,4-dienedioate hydrolase); SFQ28654.1 (Phenylpropionate dioxygenase alpha subunit); SFQ28687.1 (Biphenyl 2,3-dioxygenase beta subunit)
Mixed, incl. Nickel cation binding, and ATPase complex: SFO17631.1 (Urease accessory protein); ureG (Urease accessory protein); SFO17685.1 (Urease beta subunit); SFO17716.1 (Urease subunit gamma); SFO17739.1 (Hypothetical protein); SFO17764.1 (Hypothetical protein); SFO17793.1 (Serine/threonine protein kinase); SFO17816.1 (Serine/threonine protein kinase); SFO58135.1 (Hydrogenase maturation protein HypF); SFP60231.1 (Hydrogenase nickel incorporation protein HypB); hypA (Hydrogenase-3 nickel incorporation protein HypA); SFP60300.1 (Hydrogenase small subunit); SFP60338.1 (Hydrogenase large subunit); SFP60367.1 (Hypothetical protein); SFP60402.1 (Hypothetical protein); SFP60434.1 (Hypothetical protein); SFP60466.1 (Hypothetical protein); SFP60507.1 (Hydrogenase maturation protease); SFP60539.1 (Hydrogenase maturation protease); SFP60607.1 (Ferritin-like metal-binding protein YciE); SFP60641.1 (D-sedoheptulose 7-phosphate isomerase); SFP60688.1 (HupF/HypC family protein); SFP60720.1 (D-sedoheptulose 7-phosphate isomerase); SFP60752.1 (Hydrogenase expression/formation protein HypC); SFP60785.1 (Hydrogenase expression/formation protein HypD); SFP60844.1 (Hydrogenase maturation protein, carbamoyl dehydratase HypE)
Mixed, incl. Nickel cation binding, and ATPase complex: SFO58135.1 (Hydrogenase maturation protein HypF); SFP60231.1 (Hydrogenase nickel incorporation protein HypB); hypA (Hydrogenase-3 nickel incorporation protein HypA); SFP60300.1 (Hydrogenase small subunit); SFP60338.1 (Hydrogenase large subunit); SFP60367.1 (Hypothetical protein); SFP60402.1 (Hypothetical protein); SFP60434.1 (Hypothetical protein); SFP60466.1 (Hypothetical protein); SFP60507.1 (Hydrogenase maturation protease); SFP60539.1 (Hydrogenase maturation protease); SFP60752.1 (Hydrogenase expression/formation protein HypC); SFP60785.1 (Hydrogenase expression/formation protein HypD); SFP60844.1 (Hydrogenase maturation protein, carbamoyl dehydratase HypE)
Mixed, incl. Enzyme activator activity, and Ferredoxin hydrogenase activity: SFP60300.1 (Hydrogenase small subunit); SFP60338.1 (Hydrogenase large subunit); SFP60367.1 (Hypothetical protein); SFP60402.1 (Hypothetical protein); SFP60466.1 (Hypothetical protein); SFP60507.1 (Hydrogenase maturation protease); SFP60539.1 (Hydrogenase maturation protease)
Mixed, incl. ATPase complex, and HupF/HypC family: SFO58135.1 (Hydrogenase maturation protein HypF); SFP60231.1 (Hydrogenase nickel incorporation protein HypB); hypA (Hydrogenase-3 nickel incorporation protein HypA); SFP60752.1 (Hydrogenase expression/formation protein HypC); SFP60785.1 (Hydrogenase expression/formation protein HypD); SFP60844.1 (Hydrogenase maturation protein, carbamoyl dehydratase HypE)
Mixed, incl. Urease activity, and Alpha-ketoglutarate-dependent dioxygenase AlkB-like superfamily: SFO17631.1 (Urease accessory protein); ureG (Urease accessory protein); SFO17685.1 (Urease beta subunit); SFO17716.1 (Urease subunit gamma); SFO17739.1 (Hypothetical protein); SFO17764.1 (Hypothetical protein); SFO17793.1 (Serine/threonine protein kinase); SFO17816.1 (Serine/threonine protein kinase)
Mixed, incl. Protein of unknown function DUF3592, and Guanosine tetraphosphate metabolic process: SFN96028.1 (Protein kinase domain-containing protein); SFN96070.1 (Hypothetical protein); SFN96110.1 (Hypothetical protein); SFN96151.1 (Hypothetical protein); SFN96193.1 (Protein of unknown function); SFN96234.1 (Hypothetical protein); SFN96266.1 (Hypothetical protein); SFN96305.1 (Hypothetical protein); SFN96387.1 (YD repeat-containing protein); SFN96422.1 (Hypothetical protein); SFN96460.1 (Hypothetical protein); SFN96499.1 (Protein of unknown function); SFN96529.1 (YD repeat-containing protein); SFN96560.1 (Hypothetical protein)
Mixed, incl. Protein of unknown function DUF3592, and Guanosine tetraphosphate metabolic process: SFN96110.1 (Hypothetical protein); SFN96151.1 (Hypothetical protein); SFN96193.1 (Protein of unknown function); SFN96234.1 (Hypothetical protein); SFN96266.1 (Hypothetical protein); SFN96305.1 (Hypothetical protein)
Mostly uncharacterized, incl. Protein of unknown function DUF3592: SFN96387.1 (YD repeat-containing protein); SFN96422.1 (Hypothetical protein); SFN96460.1 (Hypothetical protein); SFN96499.1 (Protein of unknown function); SFN96529.1 (YD repeat-containing protein); SFN96560.1 (Hypothetical protein)
Mixed, incl. DNA modification, and Acid-amino acid ligase activity: SFN09126.1 (Carboxylate-amine ligase); SFN04949.1 (Hypothetical protein); SFN05029.1 (Predicted ATPase); SFN05057.1 (Protein of unknown function); SFN16774.1 (Gamma-glutamyltranspeptidase / glutathione hydrolase); SFN23469.1 (Hypothetical protein); SFN61881.1 (Part of AAA domain-containing protein); SFN62798.1 (Type I restriction-modification system, DNA methylase subunit); SFN63125.1 (5-methylcytosine-specific restriction enzyme B); SFN63155.1 (5-methylcytosine-specific restriction enzyme subunit McrC); SFN77974.1 (Carboxylate-amine ligase); SFN78005.1 (Amidohydrolase); SFN86027.1 (Amidohydrolase); SFN86374.1 (Hypothetical protein); SFN86407.1 (Hypothetical protein); SFN88413.1 (Hypothetical protein); SFO15674.1 (Hypothetical protein); SFO15708.1 (AAA domain-containing protein, putative AbiEii toxin, Type IV TA syste); SFO15737.1 (Protein of unknown function DUF262); SFO22990.1 (Gamma-glutamyl:cysteine ligase YbdK, ATP-grasp superfamily); SFO45778.1 (Carboxylate-amine ligase); SFO45799.1 (Hypothetical protein); SFO46549.1 (CubicO group peptidase, beta-lactamase class C family); SFO66381.1 (Hypothetical protein); SFP23218.1 (Amidohydrolase); SFP23246.1 (Helix-turn-helix domain-containing protein); SFP23276.1 (Hypothetical protein); SFP24575.1 (Restriction endonuclease S subunit); SFP24610.1 (Type I restriction enzyme M protein); SFP48596.1 (Type I restriction-modification system, DNA methylase subunit); SFP65045.1 (Hypothetical protein); SFP65073.1 (Hypothetical protein); SFP65097.1 (Part of AAA domain-containing protein); SFP64887.1 (Homoserine kinase type II); SFP64915.1 (3-hydroxyisobutyrate dehydrogenase); SFP64944.1 (Glyoxalase-like domain-containing protein); SFP64976.1 (Methyltransferase domain-containing protein); SFP65007.1 (Hypothetical protein); SFP83301.1 (Hypothetical protein); SFP83329.1 (Hypothetical protein); SFP83357.1 (Hypothetical protein); SFP83390.1 (Protein of unknown function); SFP83422.1 (Gamma-glutamyltransferase 2. Threonine peptidase. MEROPS family T03); SFP83452.1 (Uncharacterized membrane protein YoaK, UPF0700 family); SFP90389.1 (Type I restriction enzyme M protein); SFP90412.1 (Type I restriction modification DNA specificity domain-containing prot); SFP90435.1 (Type I restriction enzyme, R subunit); SFQ06128.1 (RimK-like ATP-grasp domain-containing protein); SFQ06155.1 (RimK-like ATP-grasp domain-containing protein); SFQ06219.1 (SSU ribosomal protein S6P modification protein); SFQ06242.1 (Predicted arabinose efflux permease, MFS family); SFQ06267.1 (Hypothetical protein); SFQ29371.1 (Protein of unknown function); SFQ37384.1 (Type I restriction-modification system, DNA methylase subunit); SFQ47840.1 (SRSO17 transposase); SFQ49830.1 (Hypothetical protein); SFQ49845.1 (Esterase PHB depolymerase); SFQ49861.1 (TIR domain-containing protein); SFQ49875.1 (TIR domain-containing protein)
